Target: KRBOX5
Organism: Homo sapiens
Evidence: text mining, prediction, high-throughput screens or automatic expansion of pathway diagrams; not curated as such by hand
Identifier: Q7Z2F6
Protein name: KRAB domain-containing protein 5

Text-mined or predicted regulation:
- Transcription factors without a cited paper, each regulates transcription of KRBOX5: CTCF, E2F4, ETS1, FOS [PAZAR, DoRothEA confidence D]

Intercellular roles and location: intracellular